Pathway: Valine, leucine and isoleucine degradation - Pseudomonas bubulae
KEGG pathway pbub00280
Organism: Pseudomonas bubulae (Prokaryotes > Bacteria > other Gammaproteobacteria > Pseudomonas)
Derived from the reference map by orthology, which does not show that the pathway is active here.
Only part of this genome's gene assignments is listed here.
Class: Metabolism > Amino acid metabolism

Leucine degradation, leucine => acetoacetate + acetyl-CoA (module M00036, complete in this genome)
(1) L-Leucine <=> 4-Methyl-2-oxopentanoate. Reaction R01090.
(2) 4-Methyl-2-oxopentanoate + Enzyme N6-(lipoyl)lysine => [Dihydrolipoyllysine-residue (2-methylpropanoyl)transferase] S-(3-methylbutanoyl)dihydrolipoyllysine. Reaction R07601 then R07602.
(3) [Dihydrolipoyllysine-residue (2-methylpropanoyl)transferase] S-(3-methylbutanoyl)dihydrolipoyllysine => 3-Methylbutanoyl-CoA + Enzyme N6-(dihydrolipoyl)lysine. 3-Methylbutanoyl-CoA + Enzyme N6-(dihydrolipoyl)lysine <=> CoA + [Dihydrolipoyllysine-residue (2-methylpropanoyl)transferase] S-(3-methylbutanoyl)dihydrolipoyllysine (R04097, EC 2.3.1.168). Catalysed by 2-oxoisovalerate dehydrogenase E2 component (dihydrolipoyl transacylase): V6B39_18595.
(4) Enzyme N6-(dihydrolipoyl)lysine => Enzyme N6-(lipoyl)lysine. Enzyme N6-(dihydrolipoyl)lysine + NAD+ <=> Enzyme N6-(lipoyl)lysine + NADH + H+ (R07618, EC 1.8.1.4). Catalysed by dihydrolipoyl dehydrogenase: lpdA (V6B39_11670), lpdA (V6B39_18600).
(5) From the product of step 3: 3-Methylbutanoyl-CoA => 3-Methylcrotonyl-CoA. Reaction R04095.
(6) 3-Methylcrotonyl-CoA => 3-Methylglutaconyl-CoA. ATP + 3-Methylcrotonyl-CoA + HCO3- <=> ADP + Orthophosphate + 3-Methylglutaconyl-CoA (R04138, EC 6.4.1.4). Catalysed by 3-methylcrotonyl-CoA carboxylase alpha subunit: V6B39_20125.
(7) 3-Methylglutaconyl-CoA <=> (S)-3-Hydroxy-3-methylglutaryl-CoA. Reaction R02085.
(8) (S)-3-Hydroxy-3-methylglutaryl-CoA => Acetoacetate. (S)-3-Hydroxy-3-methylglutaryl-CoA <=> Acetyl-CoA + Acetoacetate (R01360, EC 4.1.3.4). Catalysed by hydroxymethylglutaryl-CoA lyase: V6B39_20100.

Further reactions
  [Dihydrolipoyllysine-residue (2-methylpropanoyl)transferase] S-(2-methylbutanoyl)dihydrolipoyllysine => (S)-2-Methylbutanoyl-CoA + Enzyme N6-(dihydrolipoyl)lysine. (S)-2-Methylbutanoyl-CoA + Enzyme N6-(dihydrolipoyl)lysine <=> CoA + [Dihydrolipoyllysine-residue (2-methylpropanoyl)transferase] S-(2-methylbutanoyl)dihydrolipoyllysine (R03174, EC 2.3.1.168). Catalysed by 2-oxoisovalerate dehydrogenase E2 component (dihydrolipoyl transacylase): V6B39_18595.
  2-Methylbut-2-enoyl-CoA => (2S,3S)-3-Hydroxy-2-methylbutanoyl-CoA. (2S,3S)-3-Hydroxy-2-methylbutanoyl-CoA <=> 2-Methylbut-2-enoyl-CoA + H2O (R04204, EC 4.2.1.17). Catalysed by enoyl-CoA hydratase: V6B39_17150; 3-hydroxyacyl-CoA dehydrogenase / enoyl-CoA hydratase / 3-hydroxybutyryl-CoA epimerase / enoyl-CoA isomerase: fadB (V6B39_11055).
  (2S,3S)-3-Hydroxy-2-methylbutanoyl-CoA <=> 2-Methylacetoacetyl-CoA. (2S,3S)-3-Hydroxy-2-methylbutanoyl-CoA + NAD+ <=> 2-Methylacetoacetyl-CoA + NADH + H+ (R04203, EC 1.1.1.35). Catalysed by 3-hydroxyacyl-CoA dehydrogenase / enoyl-CoA hydratase / 3-hydroxybutyryl-CoA epimerase / enoyl-CoA isomerase: fadB.
  Acetyl-CoA <=> Acetoacetyl-CoA. 2 Acetyl-CoA <=> CoA + Acetoacetyl-CoA (R00238, EC 2.3.1.9). Catalysed by acetyl-CoA C-acetyltransferase: V6B39_13395, V6B39_17160.
  [Dihydrolipoyllysine-residue (2-methylpropanoyl)transferase] S-(2-methylpropanoyl)dihydrolipoyllysine => 2-Methylpropanoyl-CoA + Enzyme N6-(dihydrolipoyl)lysine. 2-Methylpropanoyl-CoA + Enzyme N6-(dihydrolipoyl)lysine <=> CoA + [Dihydrolipoyllysine-residue (2-methylpropanoyl)transferase] S-(2-methylpropanoyl)dihydrolipoyllysine (R02662, EC 2.3.1.168). Catalysed by 2-oxoisovalerate dehydrogenase E2 component (dihydrolipoyl transacylase): V6B39_18595.
  2-Methylprop-2-enoyl-CoA => (S)-3-Hydroxyisobutyryl-CoA. 2-Methylprop-2-enoyl-CoA + H2O <=> (S)-3-Hydroxyisobutyryl-CoA (R04224, EC 4.2.1.17). Catalysed by enoyl-CoA hydratase: V6B39_17150; 3-hydroxyacyl-CoA dehydrogenase / enoyl-CoA hydratase / 3-hydroxybutyryl-CoA epimerase / enoyl-CoA isomerase: fadB.
  (S)-3-Hydroxyisobutyrate <=> (S)-Methylmalonate semialdehyde. (S)-3-Hydroxyisobutyrate + NAD+ <=> (S)-Methylmalonate semialdehyde + NADH + H+ (R05066, EC 1.1.1.31). Catalysed by 3-hydroxyisobutyrate dehydrogenase: mmsB (V6B39_00835).
  3-Methylcrotonyl-CoA <=> 3-Hydroxyisovaleryl-CoA. 3-Hydroxyisovaleryl-CoA <=> 3-Methylcrotonyl-CoA + H2O (R04137, EC 4.2.1.17). Catalysed by enoyl-CoA hydratase: V6B39_17150; 3-hydroxyacyl-CoA dehydrogenase / enoyl-CoA hydratase / 3-hydroxybutyryl-CoA epimerase / enoyl-CoA isomerase: fadB.
  Acetoacetate <=> Acetoacetyl-CoA. Succinyl-CoA + Acetoacetate <=> Succinate + Acetoacetyl-CoA (R00410, EC 2.8.3.5). Catalysed by 3-oxoacid CoA-transferase subunit B: V6B39_09560.

Modules complete in this genome
  Leucine degradation, leucine => acetoacetate + acetyl-CoA (M00036)
